# Coenzyme metabolism > tetrahydrofolate metabolism > p-aminobenzoate biosynthesis > aminodeoxychorismate lyase

Organism: Oryza sativa ssp. japonica
Source: MapMan bin assignment (PLAZA 5.0)

Genes assigned to this bin (3):
- LOC4326358 (D-amino-acid transaminase, chloroplastic)
- LOC4328992 (D-amino-acid transaminase, chloroplastic)
- LOC4338203 (D-amino-acid transaminase, chloroplastic)

Identifier: 7.5.1.2
Parent bin: Coenzyme metabolism > tetrahydrofolate metabolism > p-aminobenzoate biosynthesis
